L-isoleucine biosynthesis in Sphingomonas ginkgonis

Class: Amino-acid biosynthesis. Proteins placed by automatic annotation (unreviewed entries).

Sub-pathway: L-isoleucine from 2-oxobutanoate
Step 1 of 4: acetolactate synthase (EC 2.2.1.6). Genes: HMF7854_00515 (A0A3R9WN78)
  2 pyruvate + H(+) = (2S)-2-acetolactate + CO2 [RHEA:25249]
Step 2 of 4: ketol-acid reductoisomerase (NADP(+)) (EC 1.1.1.86); ketol-acid reductoisomerase [NAD(P)(+)] (EC 1.1.1.383). Genes: ilvC (HMF7854_10295, A0A3R9WT50)
  (2R)-2,3-dihydroxy-3-methylbutanoate + NADP(+) = (2S)-2-acetolactate + NADPH + H(+) [RHEA:22068]
Step 2 of 4: ketol-acid reductoisomerase (NADP(+)) (EC 1.1.1.86); ketol-acid reductoisomerase [NAD(P)(+)] (EC 1.1.1.383). Genes: ilvC (HMF7854_00510, A0A429V6A5)
  (2R)-2,3-dihydroxy-3-methylbutanoate + NADP(+) = (2S)-2-acetolactate + NADPH + H(+) [RHEA:22068]
  (2R,3R)-2,3-dihydroxy-3-methylpentanoate + NADP(+) = (S)-2-ethyl-2-hydroxy-3-oxobutanoate + NADPH + H(+) [RHEA:13493]
Step 3 of 4: dihydroxy-acid dehydratase (EC 4.2.1.9). Genes: ilvD (HMF7854_00505, A0A3R9YK96)
  (2R)-2,3-dihydroxy-3-methylbutanoate = 3-methyl-2-oxobutanoate + H2O [RHEA:24809]
  (2R,3R)-2,3-dihydroxy-3-methylpentanoate = (S)-3-methyl-2-oxopentanoate + H2O [RHEA:27694]
Step 4 of 4: branched-chain-amino-acid transaminase (EC 2.6.1.42). Genes: ilvE (HMF7854_06995, A0A429V9F5)
  L-isoleucine + 2-oxoglutarate = (S)-3-methyl-2-oxopentanoate + L-glutamate [RHEA:24801]
  L-valine + 2-oxoglutarate = 3-methyl-2-oxobutanoate + L-glutamate [RHEA:24813]
  L-leucine + 2-oxoglutarate = 4-methyl-2-oxopentanoate + L-glutamate [RHEA:18321]
